Organism: Lingula anatina. Proteins placed by automatic annotation (unreviewed entries).

Member: heparosan-N-sulfate-glucuronate 5-epimerase (EC 5.1.3.17). Genes: LOC106161783 (A0A1S3I8R7), LOC106167628 (A0A1S3IUN6), LOC106169258 (A0A1S3J2P3), LOC106173383 (A0A1S3JHW0)
  [heparosan-N-sulfate](n) = [heparan-N-sulfate](n) [RHEA:20197]
Other members. Genes: LOC106178016 (A0A1S3K1E9)

Pathway: heparin biosynthesis (glycan metabolism) in Lingula anatina.
